Type IV secretion system in Salinigranum rubrum GX10

Genome GCF_002906575.1 (Euryarchaeota); 3 of 18 orthologous groups present.

- VirB4, Type IV secretion system ATPase VirB4 (COG3451): C2R22_RS22175 (WP_245903092.1, 759 aa), C2R22_RS23240 (WP_103428140.1, 735 aa), C2R22_RS24125 (WP_173862857.1, 744 aa)
- VirB11, Type IV secretion system ATPase VirB11/Archaellum biosynthesis ATPase ArlI/FlaI (COG0630): C2R22_RS04540 (WP_103424706.1, 637 aa), C2R22_RS06580 (WP_103427595.1, 553 aa), C2R22_RS07420 (WP_103425190.1, 909 aa), C2R22_RS07750 (WP_103425249.1, 560 aa)
- VirD4, Type IV secretion/DNA transfer system ATPase VirD4/TraG/TraD (COG3505): C2R22_RS23235 (WP_103428139.1, 1439 aa)
Not found in this genome: VirB1 (COG6031), VirB2 (COG3838), VirB3 (COG3702), VirB5 (COG6032), VirB6 (COG3704), VirB7 (COG6033), VirB8 (COG3736), VirB9 (COG3504), VirB10 (COG2948), VirD2 (COG3843), VirJ (COG3946), TraF (COG4959), TrbD (COG5268), TrbF (COG3701), TrbL (COG3846)
